Organism: Vannielia litorea. Proteins placed by automatic annotation (unreviewed entries).

Member: molybdopterin synthase (EC 2.8.1.12). Genes: SAMN05444002_3286 (A0A1N6HDL6)
  2 [molybdopterin-synthase sulfur-carrier protein]-C-terminal-Gly-aminoethanethioate + cyclic pyranopterin phosphate + H2O = molybdopterin + 2 [molybdopterin-synthase sulfur-carrier protein]-C-terminal Gly-Gly + 2 H(+) [RHEA:26333]
Member: molybdopterin molybdotransferase (EC 2.10.1.1). Genes: SAMN05444002_1865 (A0A1N6FQF6), SAMN05444002_3578 (A0A1N6HPY7)
  adenylyl-molybdopterin + molybdate = Mo-molybdopterin + AMP + H(+) [RHEA:35047]
Member: GTP 3',8-cyclase (EC 4.1.99.22). Genes: moaA (SAMN05444002_1660, A0A1N6FGV0)
  GTP + AH2 + S-adenosyl-L-methionine = (8S)-3',8-cyclo-7,8-dihydroguanosine 5'-triphosphate + 5'-deoxyadenosine + L-methionine + A + H(+) [RHEA:49576]
Member: cyclic pyranopterin monophosphate synthase (EC 4.6.1.17). Genes: moaC (SAMN05444002_1864, A0A1N6FQ93)
  (8S)-3',8-cyclo-7,8-dihydroguanosine 5'-triphosphate = cyclic pyranopterin phosphate + diphosphate [RHEA:49580]
Other members. Genes: SAMN05444002_1938 (A0A1N6FTA7), SAMN05444002_3269 (A0A1N6HCU9)

Pathway: molybdopterin biosynthesis (cofactor biosynthesis) in Vannielia litorea.
